N-acetylmuramate degradation in Paenibacillus tyrphae

Class: Amino-sugar metabolism. Proteins placed by automatic annotation (unreviewed entries).

Member: N-acetylmuramic acid 6-phosphate etherase (EC 4.2.1.126). Genes: murQ (ET33_09600, A0A081P1E6), murQ (ET33_29485, A0A081P857), murQ (ET33_24085, A0A081P8G2)
  N-acetyl-D-muramate 6-phosphate + H2O = N-acetyl-D-glucosamine 6-phosphate + (R)-lactate [RHEA:26410]
